Nutrient uptake > nitrogen assimilation > systemic nitrogen signalling > signalling polypeptide (CEP)
Spirodela polyrhiza, MapMan bin assignment (PLAZA 5.0)

Identifier: 25.1.1.1
Parent bin: Nutrient uptake > nitrogen assimilation > systemic nitrogen signalling

Genes assigned to this bin (1):
- Spipo4G0011600
